Carbon fixation pathways in prokaryotes - Anoxybacterium hadale
KEGG pathway ahad00720
Organism: Anoxybacterium hadale (Prokaryotes > Bacteria > Clostridia > Anoxybacterium)
Genes are placed on KEGG's reference pathway by orthology. The organism may not use every step.
Only part of this genome's gene assignments is listed here.
Class: Metabolism > Energy metabolism

## Reactions
  Fumarate <=> (S)-Malate. (S)-Malate <=> Fumarate + H2O (R01082, EC 4.2.1.2). Catalysed by fumarate hydratase, class II: fumC (FRZ06_15140).
  Acetoacetyl-CoA => Acetyl-CoA. 2 Acetyl-CoA <=> CoA + Acetoacetyl-CoA (R00238, EC 2.3.1.9). Catalysed by acetyl-CoA C-acetyltransferase: FRZ06_12880.
  Acetyl-CoA => Pyruvate. 2 Reduced ferredoxin + Acetyl-CoA + CO2 + 2 H+ <=> 2 Oxidized ferredoxin + Pyruvate + CoA (R01196, EC 1.2.7.1). Catalysed by pyruvate ferredoxin oxidoreductase alpha subunit: porA (FRZ06_12185); pyruvate ferredoxin oxidoreductase beta subunit: FRZ06_12180; pyruvate-ferredoxin/flavodoxin oxidoreductase: nifJ (FRZ06_00200), nifJ (FRZ06_16765), nifJ (FRZ06_20410).
  Acetyl-CoA => Pyruvate. Pyruvate + CoA + Oxidized flavodoxin <=> Acetyl-CoA + CO2 + Reduced flavodoxin (R10866, EC 1.2.8.1). Catalysed by pyruvate-ferredoxin/flavodoxin oxidoreductase: nifJ.
  CO2 => CO. CO + H2O + 2 Oxidized ferredoxin <=> CO2 + 2 Reduced ferredoxin + 2 H+ (R07157, EC 1.2.7.4). Catalysed by anaerobic carbon-monoxide dehydrogenase iron sulfur subunit: FRZ06_03715; anaerobic carbon-monoxide dehydrogenase catalytic subunit: cooS (FRZ06_02565), cooS (FRZ06_03720), cooS (FRZ06_05555).
  Formate + Tetrahydrofolate => 10-Formyltetrahydrofolate. Tetrahydrofolate + Formate + ATP <=> ADP + Orthophosphate + 10-Formyltetrahydrofolate (R00943, EC 6.3.4.3). Catalysed by formate--tetrahydrofolate ligase: FRZ06_04295.
  CO + 5-Methyltetrahydrofolate => Acetyl-CoA + Tetrahydrofolate. Tetrahydrofolate + Acetyl-CoA <=> 5-Methyltetrahydrofolate + CoA + CO (R10243, EC 2.3.1.169). Catalysed by acetyl-CoA decarbonylase/synthase, CODH/ACS complex subunit delta: FRZ06_02590; acetyl-CoA synthase: cdhC (FRZ06_02570).
  Acetyl-CoA <=> Acetyl phosphate. Acetyl-CoA + Orthophosphate <=> CoA + Acetyl phosphate (R00230, EC 2.3.1.8). Catalysed by phosphate acetyltransferase: pta (FRZ06_13530); putative phosphotransacetylase: FRZ06_09755.

## Modules complete in this genome
  Phosphate acetyltransferase-acetate kinase pathway, acetyl-CoA => acetate (M00579)
